Folate transport and metabolism - Triticum dicoccoides (wild emmer wheat)
KEGG pathway tdc04981
Organism: Triticum dicoccoides (wild emmer wheat) (Eukaryotes > Plants > Monocots > Grass family)
Projected from a reference pathway through KEGG orthologs, so not all of it need apply to this organism.
Class: Organismal Systems > Digestive system

Genes
* 119272125: homocysteine S-methyltransferase 4-like [K00547; EC 2.1.1.10]
* 119281576: homocysteine S-methyltransferase 4-like [K00547; EC 2.1.1.10]
* 119284963: homocysteine S-methyltransferase 1-like [K00547; EC 2.1.1.10]
* 119291173: homocysteine S-methyltransferase 1 [K00547; EC 2.1.1.10]
* 119299229: homocysteine S-methyltransferase 3-like [K00547; EC 2.1.1.10]
* 119307492: homocysteine S-methyltransferase 3 [K00547; EC 2.1.1.10]
* 119269769: serine hydroxymethyltransferase 7-like [K00600; EC 2.1.2.1]
* 119275785: serine hydroxymethyltransferase 4-like [K00600; EC 2.1.2.1]
* 119277775: serine hydroxymethyltransferase 7-like [K00600; EC 2.1.2.1]
* 119286723: serine hydroxymethyltransferase 1, mitochondrial [K00600; EC 2.1.2.1]
* 119295016: serine hydroxymethyltransferase 1, mitochondrial [K00600; EC 2.1.2.1]
* 119339068: serine hydroxymethyltransferase 4-like [K00600; EC 2.1.2.1]
* 119339676: serine hydroxymethyltransferase 4-like [K00600; EC 2.1.2.1]
* 119356710: serine hydroxymethyltransferase 4 [K00600; EC 2.1.2.1]
* 119365935: serine hydroxymethyltransferase 4 [K00600; EC 2.1.2.1]
* 119270964: folylpolyglutamate synthase-like isoform X1 [K01930; EC 6.3.2.17]
* 119292355: folylpolyglutamate synthase-like [K01930; EC 6.3.2.17]
* 119304389: folylpolyglutamate synthase-like [K01930; EC 6.3.2.17]
* 119335487: folylpolyglutamate synthase-like isoform X1 [K01930; EC 6.3.2.17]
* 119299365: 5-formyltetrahydrofolate cyclo-ligase-like protein COG0212 [K01934; EC 6.3.3.2]
* 119308123: 5-formyltetrahydrofolate cyclo-ligase-like protein COG0212 [K01934; EC 6.3.3.2]
* 119353974: 5-formyltetrahydrofolate cyclo-ligase, mitochondrial-like [K01934; EC 6.3.3.2]
* 119363211: 5-formyltetrahydrofolate cyclo-ligase, mitochondrial-like isoform X1 [K01934; EC 6.3.3.2]
* 119267342: ABC transporter C family member 8-like [K05665; EC 7.6.2.3]
* 119275210: ABC transporter C family member 8-like isoform X1 [K05665; EC 7.6.2.3]
* 119303751: ABC transporter C family member 4-like [K05665; EC 7.6.2.3]
* 119312443: ABC transporter C family member 4-like [K05665; EC 7.6.2.3]
* 119331547: ABC transporter C family member 8-like isoform X1 [K05665; EC 7.6.2.3]
* 119341708: ABC transporter C family member 8-like [K05665; EC 7.6.2.3]
* 119352946: ABC transporter C family member 4-like [K05665; EC 7.6.2.3]
* 119357506: ABC transporter C family member 4-like [K05665; EC 7.6.2.3]
* 119361997: ABC transporter C family member 14-like [K05665; EC 7.6.2.3]
* 119367010: ABC transporter C family member 14-like [K05665; EC 7.6.2.3]
* 119266706: ABC transporter G family member 7-like [K05681]
* 119268383: ABC transporter G family member 10-like [K05681]
* 119268695: ABC transporter G family member STR2-like [K05681]
* 119270148: ABC transporter G family member 11-like [K05681]
* 119274366: ABC transporter G family member 7-like [K05681]
* 119276272: ABC transporter G family member 10-like [K05681]
* 119276616: ABC transporter G family member STR2-like [K05681]
* 119284714: ABC transporter G family member 22-like [K05681]
* 119285330: ABC transporter G family member 5-like [K05681]
* 119286521: ABC transporter G family member 25-like [K05681]
* 119287927: ABC transporter G family member 14-like [K05681]
* 119290762: ABC transporter G family member 5-like [K05681]
* 119291456: ABC transporter G family member 22-like [K05681]
* 119295258: ABC transporter G family member 25-like [K05681]
* 119301519: ABC transporter G family member STR-like [K05681]
* 119301909: ABC transporter G family member 11-like [K05681]
* 119310340: ABC transporter G family member 11-like [K05681]
* 119310349: ABC transporter G family member 11-like [K05681]
* 119310358: ABC transporter G family member 11-like [K05681]
* 119329513: ABC transporter G family member 14-like [K05681]
* 119330051: ABC transporter G family member 12-like [K05681]
* 119331158: ABC transporter G family member 26-like [K05681]
* 119332174: ABC transporter G family member 4-like [K05681]
* 119334201: ABC transporter G family member 11-like [K05681]
* 119339372: ABC transporter G family member 26-like [K05681]
* 119340615: ABC transporter G family member 4-like [K05681]
* 119355790: ABC transporter G family member 11-like [K05681]
* 119357244: ABC transporter G family member 5-like [K05681]
* 119364929: ABC transporter G family member 11-like [K05681]
* 119366536: ABC transporter G family member 5-like [K05681]
* 119368685: ABC transporter G family member 12-like [K05681]
